MapMan bin: Enzyme classification > EC_4 lyases > EC_4.4 carbon-sulfur lyase
Species: Lonicera japonica
Database: MapMan bin assignment (PLAZA 5.0)
Identifier: 50.4.4
Parent bin: Enzyme classification > EC_4 lyases

Genes assigned to this bin (3):
- Lj8A253G40
- Lj8A35T85
- Lj7C672T2
